Photosynthesis > photophosphorylation > chlororespiration > NADH dehydrogenase-like (NDH) complex > electron donor-binding subcomplex E > component NdhT
Gossypium hirsutum, MapMan bin assignment (PLAZA 5.0)

Identifier: 1.1.8.1.5.2
Parent bin: Photosynthesis > photophosphorylation > chlororespiration > NADH dehydrogenase-like (NDH) complex > electron donor-binding subcomplex E

Genes assigned to this bin (2):
- Gohir.A05G306500
- Gohir.D05G306500
